tRNA modification in Thermanaeromonas toyohensis ToBE

Genome GCF_900176005.1 (Clostridia); 35 of 67 orthologous groups present.

- DusA, tRNA-dihydrouridine synthase (COG0042; EC 1.3.1.91): B9A14_RS16135 (WP_084666835.1, 334 aa)
  (1) 5,6-dihydrouridine(20) in tRNA + NADP(+) = uridine(20) in tRNA + NADPH + H(+). (2) 5,6-dihydrouridine(20) in tRNA + NAD(+) = uridine(20) in tRNA + NADH + H(+)
- MiaA, tRNA A37 N6-isopentenylltransferase MiaA (COG0324; EC 2.5.1.75): B9A14_RS09560 (WP_231967681.1, 325 aa)
  adenosine(37) in tRNA + dimethylallyl diphosphate = N(6)-dimethylallyladenosine(37) in tRNA + diphosphate
- MiaB, tRNA A37 methylthiotransferase MiaB (COG0621; EC 2.8.4.3): B9A14_RS03815 (WP_084664172.1, 434 aa), B9A14_RS09005 (WP_157109894.1, 446 aa), B9A14_RS09545 (WP_231967678.1, 439 aa)
  N(6)-dimethylallyladenosine(37) in tRNA + (sulfur carrier)-SH + AH2 + 2 S-adenosyl-L-methionine = 2-methylsulfanyl-N(6)-dimethylallyladenosine(37) in tRNA + (sulfur carrier)-H + 5'-deoxyadenosine + L-methionine + A + S-adenosyl-L-homocysteine + 2 H(+)
- TsaB, tRNA A37 threonylcarbamoyladenosine modification protein TsaB (COG1214): B9A14_RS01910 (WP_084663487.1, 252 aa)
- TsaC, tRNA A37 threonylcarbamoyladenosine synthetase subunit TsaC/SUA5/YrdC (COG0009; EC 2.7.7.87): B9A14_RS16630 (WP_084666922.1, 356 aa)
  L-threonine + hydrogencarbonate + ATP = L-threonylcarbamoyladenylate + diphosphate + H2O
- TsaD, tRNA A37 threonylcarbamoyltransferase TsaD (COG0533; EC 2.3.1.234): B9A14_RS01920 (WP_084663491.1, 336 aa), B9A14_RS12215 (WP_084665952.1, 317 aa)
  L-threonylcarbamoyladenylate + adenosine(37) in tRNA = N(6)-L-threonylcarbamoyladenosine(37) in tRNA + AMP + H(+)
- TsaE, tRNA A37 threonylcarbamoyladenosine biosynthesis protein TsaE (COG0802): B9A14_RS01905 (WP_084663485.1, 152 aa)
- TrmD, tRNA G37 N-methylase TrmD (COG0336; EC 2.1.1.228): B9A14_RS06150 (WP_084664804.1, 249 aa)
  guanosine(37) in tRNA + S-adenosyl-L-methionine = N(1)-methylguanosine(37) in tRNA + S-adenosyl-L-homocysteine + H(+)
- MnmA, tRNA U34 2-thiouridine synthase MnmA/TrmU, contains the PP-loop ATPase domain (COG0482; EC 2.8.1.13): B9A14_RS12960 (WP_277995819.1, 371 aa)
  S-sulfanyl-L-cysteinyl-[protein] + uridine(34) in tRNA + AH2 + ATP = 2-thiouridine(34) in tRNA + L-cysteinyl-[protein] + A + AMP + diphosphate + H(+)
- MnmE, tRNA U34 5-carboxymethylaminomethyl modifying GTPase MnmE/TrmE (COG0486): B9A14_RS16820 (WP_084666957.1, 459 aa)
- MnmG, tRNA U34 5-carboxymethylaminomethyl modifying enzyme MnmG/GidA (COG0445): B9A14_RS05050 (WP_084664491.1, 427 aa), B9A14_RS16815 (WP_084666956.1, 633 aa)
- PcnB, tRNA nucleotidyltransferase/poly(A) polymerase (COG0617; EC 2.7.7.72): B9A14_RS02005 (WP_084663519.1, 457 aa)
  a tRNA precursor + 2 CTP + ATP = a tRNA with a 3' CCA end + 3 diphosphate
- QueA, S-adenosylmethionine:tRNA-ribosyltransferase-isomerase (queuine synthetase) (COG0809; EC 2.4.99.17): B9A14_RS13060 (WP_084666232.1, 341 aa)
  7-aminomethyl-7-carbaguanosine(34) in tRNA + S-adenosyl-L-methionine = epoxyqueuosine(34) in tRNA + adenine + L-methionine + 2 H(+)
- QueC, 7-cyano-7-deazaguanine synthase (queuosine biosynthesis) (COG0603; EC 6.3.4.20): B9A14_RS02605 (WP_084663740.1, 233 aa)
  7-carboxy-7-carbaguanine + NH4(+) + 2 ATP = 7-cyano-7-carbaguanine + 2 AMP + 2 diphosphate + 2 H(+)
- QueD, 6-pyruvoyl-tetrahydropterin synthase (COG0720; EC 4.1.2.50): B9A14_RS02595 (WP_084663736.1, 123 aa)
  7,8-dihydroneopterin 3'-triphosphate + H2O = 6-carboxy-5,6,7,8-tetrahydropterin + triphosphate + acetaldehyde + 2 H(+)
- QueE, 7-carboxy-7-deazaguanine synthase NrdG/QueE (COG0602; EC:4.3.99.3): B9A14_RS02600 (WP_084663738.1, 212 aa)
  6-carboxy-5,6,7,8-tetrahydropterin + H(+) = 7-carboxy-7-carbaguanine + NH4(+)
- QueFC, NADPH-dependent 7-cyano-7-deazaguanine reductase QueF, C-terminal domain (COG0780; EC 1.7.1.13): B9A14_RS14540 (WP_084666562.1, 126 aa)
  7-aminomethyl-7-carbaguanine + 2 NADP(+) = 7-cyano-7-carbaguanine + 2 NADPH + 3 H(+)
- QueG, Epoxyqueuosine reductase QueG (queuosine biosynthesis) (COG1600; EC 1.17.99.6): B9A14_RS03265 (WP_269456772.1, 363 aa), B9A14_RS14430 (WP_231967805.1, 268 aa)
  epoxyqueuosine(34) in tRNA + AH2 = queuosine(34) in tRNA + A + H2O
- Gcd14, tRNA A58 N-methylase Trm61 (COG2519; EC 2.1.1.220): B9A14_RS13525 (WP_084666399.1, 257 aa)
  adenosine(58) in tRNA + S-adenosyl-L-methionine = N(1)-methyladenosine(58) in tRNA + S-adenosyl-L-homocysteine + H(+)
- SpoU, tRNA G18 (ribose-2'-O)-methylase SpoU (COG0566; EC 2.1.1.34): B9A14_RS00115 (WP_084662944.1, 256 aa), B9A14_RS13375 (WP_084666347.1, 256 aa)
  guanosine(18) in tRNA + S-adenosyl-L-methionine = 2'-O-methylguanosine(18) in tRNA + S-adenosyl-L-homocysteine + H(+)
- TadA, tRNA(Arg) A34 adenosine deaminase TadA (COG0590; EC 3.5.4.33): B9A14_RS00540 (WP_084666973.1, 170 aa)
  adenosine(34) in tRNA + H2O + H(+) = inosine(34) in tRNA + NH4(+)
- RluF, tRNA(Tyr)-35 pseudouridylate synthase RluF (COG1187): B9A14_RS11595 (WP_277995811.1, 241 aa)
- Tgt, Queuine/archaeosine tRNA-ribosyltransferase (COG0343; EC 2.4.2.29): B9A14_RS13055 (WP_084666230.1, 378 aa)
  7-aminomethyl-7-carbaguanine + guanosine(34) in tRNA = 7-aminomethyl-7-carbaguanosine(34) in tRNA + guanine
- TilS, tRNA(Ile)-lysidine synthase TilS/MesJ or tRNA-C32 2-thiocytidine synthase TtcA (COG0037; EC 6.3.4.19;EC 2.8.1.-): B9A14_RS10765 (WP_084665698.1, 302 aa), B9A14_RS16170 (WP_084666842.1, 251 aa), B9A14_RS16460 (WP_084666895.1, 461 aa)
  cytidine(34) in tRNA(Ile2) + L-lysine + ATP = lysidine(34) in tRNA(Ile2) + AMP + diphosphate + H(+)
- Trm4, tRNA-C34 or C48 C5-methylase Trm4/Trm9 (COG0144; EC:2.1.1.229;EC 2.1.1.-): B9A14_RS01440 (WP_084663319.1, 484 aa), B9A14_RS05465 (WP_084664563.1, 452 aa)
  5-(carboxymethyl)uridine(34) in tRNA + S-adenosyl-L-methionine = 5-(2-methoxy-2-oxoethyl)uridine(34) in tRNA + S-adenosyl-L-homocysteine
- TrmA, tRNA/tmRNA/rRNA uracil-C5-methylase, TrmA/RlmC/RlmD family (COG2265; EC 2.1.1.35;EC 2.1.1.189;EC 2.1.1.190): B9A14_RS16420 (WP_084666887.1, 444 aa)
  uridine(54) in tRNA + S-adenosyl-L-methionine = 5-methyluridine(54) in tRNA + S-adenosyl-L-homocysteine + H(+); uridine(747) in 23S rRNA + S-adenosyl-L-methionine = 5-methyluridine(747) in 23S rRNA + S-adenosyl-L-homocysteine + H(+); uridine(1939) in 23S rRNA + S-adenosyl-L-methionine = 5-methyluridine(1939) in 23S rRNA + S-adenosyl-L-homocysteine + H(+)
- TrmFO, Folate-dependent tRNA-U54 methylase TrmFO/GidA (COG1206; EC 2.1.1.74): B9A14_RS06305 (WP_084664858.1, 438 aa)
  (1) uridine(54) in tRNA + (6R)-5,10-methylene-5,6,7,8-tetrahydrofolate + NADH + H(+) = 5-methyluridine(54) in tRNA + (6S)-5,6,7,8-tetrahydrofolate + NAD(+). (2) uridine(54) in tRNA + (6R)-5,10-methylene-5,6,7,8-tetrahydrofolate + NADPH + H(+) = 5-methyluridine(54) in tRNA + (6S)-5,6,7,8-tetrahydrofolate + NADP(+)
- Dcm, tRNA-C38 C5-methylase DNMT2/TRDMT1 (COG0270; EC 2.1.1.204): B9A14_RS06860 (WP_197686576.1, 385 aa)
  cytidine(38) in tRNA + S-adenosyl-L-methionine = 5-methylcytidine(38) in tRNA + S-adenosyl-L-homocysteine + H(+)
- CmoM, tRNA-U34 5-carboxymethoxyuridine methylase CmoM (COG2227; EC:2.1.1.-): B9A14_RS04790 (WP_084664443.1, 1112 aa), B9A14_RS07985 (WP_084665186.1, 572 aa), B9A14_RS12075 (WP_084665928.1, 445 aa)
- TapT, tRNA-U47 aminocarboxypropyltransferase TapT (COG1187; EC:2.5.1.25): B9A14_RS11595 (WP_277995811.1, 241 aa)
  a uridine in tRNA + S-adenosyl-L-methionine = a 3-[(3S)-3-amino-3-carboxypropyl]uridine in tRNA + S-methyl-5'-thioadenosine + H(+)
- TrmK, tRNA-A22 N1-methylase (COG2384; EC 2.1.1.217): B9A14_RS04070 (WP_084664255.1, 241 aa)
  adenosine(22) in tRNA + S-adenosyl-L-methionine = N(1)-methyladenosine(22) in tRNA + S-adenosyl-L-homocysteine + H(+)
- TrmL, tRNA(Leu) C34 or U34 (ribose-2'-O)-methylase TrmL, contains SPOUT domain (COG0219; EC 2.1.1.207): B9A14_RS14220 (WP_084666507.1, 154 aa)
  (1) cytidine(34) in tRNA + S-adenosyl-L-methionine = 2'-O-methylcytidine(34) in tRNA + S-adenosyl-L-homocysteine + H(+). (2) 5-carboxymethylaminomethyluridine(34) in tRNA(Leu) + S-adenosyl-L-methionine = 5-carboxymethylaminomethyl-2'-O-methyluridine(34) in tRNA(Leu) + S-adenosyl-L-homocysteine + H(+)
- TruA, tRNA-U38,U39,U40 pseudouridine synthase TruA (COG0101; EC 5.4.99.12): B9A14_RS00465 (WP_084663005.1, 246 aa)
  uridine(38/39/40) in tRNA = pseudouridine(38/39/40) in tRNA
- TruB, tRNA-U55 pseudouridine synthase TruB (COG0130; EC 5.4.99.25): B9A14_RS06465 (WP_084664918.1, 308 aa)
  uridine(55) in tRNA = pseudouridine(55) in tRNA
- TruD, tRNA(Glu) U13 pseudouridine synthase TruD (COG0585; EC 5.4.99.27): B9A14_RS04410 (WP_084664357.1, 388 aa)
  uridine(13) in tRNA = pseudouridine(13) in tRNA
Not found in this genome: MiaE (COG4445), TcdA (COG1179), Bud32 (COG3642), Pcc1 (COG2892), Trm11 (COG1041), TrmB (COG0220), MnmC (COG4121), CCA1 (COG1746), Cgi121 (COG1617), Pus10 (COG1258), SEN2 (COG1676), SelU (COG2603), Tan1 (COG1818), Thg1 (COG4021), TiaS (COG1571), TmcA (COG1444), TmcAL (COG1323), Trl1 (COG5324), Trm5 (COG2520), Trm7 (COG0293), TrmJ (COG0565), CmoB (COG0500), TrmN6 (COG4123), TrmO (COG1720), TrmR (COG4122), TrmY (COG1901), Trm1 (COG1867), Trm10 (COG2419), Trm14 (COG0116), Tyw1 (COG0731), Tyw3 (COG1590),  (COG2117)
